Organism: Oryza sativa Kitaake
Source: MapMan bin assignment (PLAZA 5.0)

Genes assigned to this bin (4):
OsKitaake07g045200, OsKitaake03g370300, OsKitaake06g200600, OsKitaake11g112200

MapMan bin: Protein modification > phosphorylation > TKL protein kinase superfamily > LRR-VI protein kinase families > protein kinase (LRR-VI-1)
Identifier: 18.4.1.6.1
Parent bin: Protein modification > phosphorylation > TKL protein kinase superfamily > LRR-VI protein kinase families
